A KEGG organism pathway
Organism: Nesoenas mayeri (pink pigeon)
Genes are placed on KEGG's reference pathway by orthology. The organism may not use every step.
Only part of this genome's gene assignments is listed here.

Reactions
  (1R,2S)-Naphthalene 1,2-oxide => (1R)-Hydroxy-(2R)-glutathionyl-1,2-dihydronaphthalene. (1R,2S)-Naphthalene 1,2-oxide + Glutathione <=> (1R)-Hydroxy-(2R)-glutathionyl-1,2-dihydronaphthalene (R07002, EC 2.5.1.18). Catalysed by prostaglandin-H2 D-isomerase / glutathione transferase: HPGDS (308040159); glutathione S-transferase kappa 1: LOC308048439 (308048439), LOC308053066 (308053066).
  (1R,2S)-Naphthalene 1,2-oxide => 1,2-Dihydronaphthalene-1,2-diol. (1R,2S)-Naphthalene 1,2-oxide + H2O <=> 1,2-Dihydronaphthalene-1,2-diol (R07013, EC 3.3.2.9). Catalysed by microsomal epoxide hydrolase: EPHX1 (308039069), LOC308039246 (308039246).
  (1S,2R)-Naphthalene 1,2-oxide => (1R)-Glutathionyl-(2R)-hydroxy-1,2-dihydronaphthalene. (1S,2R)-Naphthalene 1,2-oxide + Glutathione <=> (1R)-Glutathionyl-(2R)-hydroxy-1,2-dihydronaphthalene (R07003, EC 2.5.1.18). Catalysed by prostaglandin-H2 D-isomerase / glutathione transferase: HPGDS; glutathione S-transferase kappa 1: LOC308048439, LOC308053066.
  (1S,2R)-Naphthalene 1,2-oxide => (1S)-Hydroxy-(2S)-glutathionyl-1,2-dihydronaphthalene. (1S,2R)-Naphthalene 1,2-oxide + Glutathione <=> (1S)-Hydroxy-(2S)-glutathionyl-1,2-dihydronaphthalene (R07004, EC 2.5.1.18). Catalysed by prostaglandin-H2 D-isomerase / glutathione transferase: HPGDS; glutathione S-transferase kappa 1: LOC308048439, LOC308053066.
  (1S,2R)-Naphthalene 1,2-oxide => 1,2-Dihydronaphthalene-1,2-diol. (1S,2R)-Naphthalene 1,2-oxide + H2O <=> 1,2-Dihydronaphthalene-1,2-diol (R07014, EC 3.3.2.9). Catalysed by microsomal epoxide hydrolase: EPHX1, LOC308039246.
  1-Nitronaphthalene-7,8-oxide => 1-Nitro-7-hydroxy-8-glutathionyl-7,8-dihydronaphthalene. 1-Nitronaphthalene-7,8-oxide + Glutathione <=> 1-Nitro-7-hydroxy-8-glutathionyl-7,8-dihydronaphthalene (R07023, EC 2.5.1.18). Catalysed by prostaglandin-H2 D-isomerase / glutathione transferase: HPGDS; glutathione S-transferase kappa 1: LOC308048439, LOC308053066.
  1-Nitronaphthalene-7,8-oxide => 1-Nitro-7-glutathionyl-8-hydroxy-7,8-dihydronaphthalene. 1-Nitronaphthalene-7,8-oxide + Glutathione <=> 1-Nitro-7-glutathionyl-8-hydroxy-7,8-dihydronaphthalene (R07024, EC 2.5.1.18). Catalysed by prostaglandin-H2 D-isomerase / glutathione transferase: HPGDS; glutathione S-transferase kappa 1: LOC308048439, LOC308053066.
  1-Nitronaphthalene-5,6-oxide => 1-Nitro-5-hydroxy-6-glutathionyl-5,6-dihydronaphthalene. 1-Nitronaphthalene-5,6-oxide + Glutathione <=> 1-Nitro-5-hydroxy-6-glutathionyl-5,6-dihydronaphthalene (R07025, EC 2.5.1.18). Catalysed by prostaglandin-H2 D-isomerase / glutathione transferase: HPGDS; glutathione S-transferase kappa 1: LOC308048439, LOC308053066.
  1-Nitronaphthalene-5,6-oxide => 1-Nitro-5-glutathionyl-6-hydroxy-5,6-dihydronaphthalene. 1-Nitronaphthalene-5,6-oxide + Glutathione <=> 1-Nitro-5-glutathionyl-6-hydroxy-5,6-dihydronaphthalene (R07026, EC 2.5.1.18). Catalysed by prostaglandin-H2 D-isomerase / glutathione transferase: HPGDS; glutathione S-transferase kappa 1: LOC308048439, LOC308053066.
  1-Nitronaphthalene-5,6-oxide => 1-Nitro-5,6-dihydroxy-dihydronaphthalene. 1-Nitronaphthalene-5,6-oxide + H2O <=> 1-Nitro-5,6-dihydroxy-dihydronaphthalene (R07027, EC 3.3.2.9). Catalysed by microsomal epoxide hydrolase: EPHX1, LOC308039246.
  Bromobenzene-3,4-oxide => 3,4-Dihydro-3-hydroxy-4-S-glutathionyl bromobenzene. Bromobenzene-3,4-oxide + Glutathione <=> 3,4-Dihydro-3-hydroxy-4-S-glutathionyl bromobenzene (R07069, EC 2.5.1.18). Catalysed by prostaglandin-H2 D-isomerase / glutathione transferase: HPGDS; glutathione S-transferase kappa 1: LOC308048439, LOC308053066.
  Bromobenzene-3,4-oxide => Bromobenzene-3,4-dihydrodiol. Bromobenzene-3,4-oxide + H2O <=> Bromobenzene-3,4-dihydrodiol (R07071, EC 3.3.2.9). Catalysed by microsomal epoxide hydrolase: EPHX1, LOC308039246.
  Bromobenzene-2,3-oxide => 2,3-Dihydro-2-S-glutathionyl-3-hydroxy bromobenzene. Bromobenzene-2,3-oxide + Glutathione <=> 2,3-Dihydro-2-S-glutathionyl-3-hydroxy bromobenzene (R07070, EC 2.5.1.18). Catalysed by prostaglandin-H2 D-isomerase / glutathione transferase: HPGDS; glutathione S-transferase kappa 1: LOC308048439, LOC308053066.
  Bromobenzene-2,3-oxide => Bromobenzene-2,3-dihydrodiol. Bromobenzene-2,3-oxide + H2O <=> Bromobenzene-2,3-dihydrodiol (R07072, EC 3.3.2.9). Catalysed by microsomal epoxide hydrolase: EPHX1, LOC308039246.
  Benzo[a]pyrene => Benzo[a]pyrene-4,5-oxide + Benzo[a]pyrene-9,10-oxide + Benzo[a]pyrene-7,8-oxide. Benzo[a]pyrene + NADPH + Oxygen + H+ <=> Benzo[a]pyrene-9,10-oxide + NADP+ + H2O (R07079, EC 1.14.14.1). Catalysed by cytochrome P450 family 1 subfamily B1: CYP1B1 (308039419).
  Benzo[a]pyrene-7,8-oxide => Benzo[a]pyrene-7,8-dihydrodiol. Benzo[a]pyrene-7,8-oxide + H2O <=> Benzo[a]pyrene-7,8-dihydrodiol (R07082, EC 3.3.2.9). Catalysed by microsomal epoxide hydrolase: EPHX1, LOC308039246.
  Benzo[a]pyrene-7,8-dihydrodiol => 7,8-Dihydro-7-hydroxy-8-S-glutathionyl-benzo[a]pyrene. Benzo[a]pyrene-7,8-dihydrodiol + Glutathione <=> 7,8-Dihydro-7-hydroxy-8-S-glutathionyl-benzo[a]pyrene + H2O (R07084, EC 2.5.1.18). Catalysed by prostaglandin-H2 D-isomerase / glutathione transferase: HPGDS; glutathione S-transferase kappa 1: LOC308048439, LOC308053066.
  Benzo[a]pyrene-7,8-dihydrodiol => Benzo[a]pyrene-7,8-dihydrodiol-9,10-oxide. Benzo[a]pyrene-7,8-dihydrodiol + NADPH + Oxygen + H+ <=> Benzo[a]pyrene-7,8-dihydrodiol-9,10-oxide + NADP+ + H2O (R07085, EC 1.14.14.1). Catalysed by cytochrome P450 family 1 subfamily B1: CYP1B1.
  9-Hydroxybenzo[a]pyrene => 9-Hydroxybenzo[a]pyrene-4,5-oxide. 9-Hydroxybenzo[a]pyrene + NADPH + Oxygen + H+ <=> 9-Hydroxybenzo[a]pyrene-4,5-oxide + NADP+ + H2O (R07087, EC 1.14.14.1). Catalysed by cytochrome P450 family 1 subfamily B1: CYP1B1.
  Benzo[a]pyrene-4,5-oxide => 4,5-Dihydro-4-hydroxy-5-S-glutathionyl-benzo[a]pyrene. Benzo[a]pyrene-4,5-oxide + Glutathione <=> 4,5-Dihydro-4-hydroxy-5-S-glutathionyl-benzo[a]pyrene (R07083, EC 2.5.1.18). Catalysed by prostaglandin-H2 D-isomerase / glutathione transferase: HPGDS; glutathione S-transferase kappa 1: LOC308048439, LOC308053066.
  Benzo[a]pyrene => Benzo[a]pyrene-4,5-oxide + Benzo[a]pyrene-9,10-oxide + Benzo[a]pyrene-7,8-oxide. Benzo[a]pyrene + NADPH + Oxygen + H+ <=> Benzo[a]pyrene-7,8-oxide + NADP+ + H2O (R07080, EC 1.14.14.1). Catalysed by cytochrome P450 family 1 subfamily B1: CYP1B1.
  Benzo[a]pyrene => Benzo[a]pyrene-4,5-oxide + Benzo[a]pyrene-9,10-oxide + Benzo[a]pyrene-7,8-oxide. Benzo[a]pyrene + NADPH + Oxygen + H+ <=> Benzo[a]pyrene-4,5-oxide + NADP+ + H2O (R07081, EC 1.14.14.1). Catalysed by cytochrome P450 family 1 subfamily B1: CYP1B1.
  2,2-Dichloroacetaldehyde => S-(2,2-Dichloro-1-hydroxy)ethyl glutathione. 2,2-Dichloroacetaldehyde + Glutathione <=> S-(2,2-Dichloro-1-hydroxy)ethyl glutathione (R07091, EC 2.5.1.18). Catalysed by prostaglandin-H2 D-isomerase / glutathione transferase: HPGDS; glutathione S-transferase kappa 1: LOC308048439, LOC308053066.
  1,1-Dichloroethylene epoxide => 2-(S-Glutathionyl)acetyl chloride. 1,1-Dichloroethylene epoxide + Glutathione <=> 2-(S-Glutathionyl)acetyl chloride + Hydrochloric acid (R07092, EC 2.5.1.18). Catalysed by prostaglandin-H2 D-isomerase / glutathione transferase: HPGDS; glutathione S-transferase kappa 1: LOC308048439, LOC308053066.
  2-(S-Glutathionyl)acetyl chloride => 2-(S-Glutathionyl)acetyl glutathione. 2-(S-Glutathionyl)acetyl chloride + Glutathione <=> 2-(S-Glutathionyl)acetyl glutathione + Hydrochloric acid (R07094, EC 2.5.1.18). Catalysed by prostaglandin-H2 D-isomerase / glutathione transferase: HPGDS; glutathione S-transferase kappa 1: LOC308048439, LOC308053066.
  Chloroacetyl chloride => S-(2-Chloroacetyl)glutathione. Chloroacetyl chloride + Glutathione <=> S-(2-Chloroacetyl)glutathione + Hydrochloric acid (R07093, EC 2.5.1.18). Catalysed by prostaglandin-H2 D-isomerase / glutathione transferase: HPGDS; glutathione S-transferase kappa 1: LOC308048439, LOC308053066.
  Trichloroethanol <=> Trichloroethanol glucuronide. Trichloroethanol + UDP-glucuronate <=> Trichloroethanol glucuronide + UDP (R07106, EC 2.4.1.17). Catalysed by glucuronosyltransferase: LOC308041800 (308041800).
  Trichloroethene => S-(1,2-Dichlorovinyl)glutathione. Trichloroethene + Glutathione <=> S-(1,2-Dichlorovinyl)glutathione + Hydrochloric acid (R07100, EC 2.5.1.18). Catalysed by prostaglandin-H2 D-isomerase / glutathione transferase: HPGDS; glutathione S-transferase kappa 1: LOC308048439, LOC308053066.
  2-Bromoacetaldehyde => S-(Formylmethyl)glutathione. 2-Bromoacetaldehyde + Glutathione <=> S-(Formylmethyl)glutathione + Hydrobromic acid (R07116, EC 2.5.1.18). Catalysed by prostaglandin-H2 D-isomerase / glutathione transferase: HPGDS; glutathione S-transferase kappa 1: LOC308048439, LOC308053066.
  1,2-Dibromoethane => Glutathione episulfonium ion. 1,2-Dibromoethane + Glutathione + H+ <=> Glutathione episulfonium ion + 2 Hydrobromic acid (R07113, EC 2.5.1.18). Catalysed by prostaglandin-H2 D-isomerase / glutathione transferase: HPGDS; glutathione S-transferase kappa 1: LOC308048439, LOC308053066.
  Aflatoxin B1-exo-8,9-epoxide => Aflatoxin B1exo-8,9-epoxide-GSH. Aflatoxin B1-exo-8,9-epoxide + Glutathione <=> Aflatoxin B1exo-8,9-epoxide-GSH (R09409, EC 2.5.1.18). Catalysed by prostaglandin-H2 D-isomerase / glutathione transferase: HPGDS; glutathione S-transferase kappa 1: LOC308048439, LOC308053066.
  Aflatoxin B1-exo-8,9-epoxide => Aflatoxin B1 diol. Aflatoxin B1-exo-8,9-epoxide + H2O <=> Aflatoxin B1 diol (R09410, EC 3.3.2.9). Catalysed by microsomal epoxide hydrolase: EPHX1, LOC308039246.
  7,12-Dimethylbenz[a]anthracene => 1a,11b-Dihydro-4,9-dimethylbenz[a]anthra[3,4-b]oxirene. 7,12-Dimethylbenz[a]anthracene + Oxygen + NADPH + H+ <=> 1a,11b-Dihydro-4,9-dimethylbenz[a]anthra[3,4-b]oxirene + H2O + NADP+ (R09416, EC 1.14.14.1). Catalysed by cytochrome P450 family 1 subfamily B1: CYP1B1.
  1a,11b-Dihydro-4,9-dimethylbenz[a]anthra[3,4-b]oxirene => trans-3,4-Dihydro-3,4-dihydroxy-7,12-dimethylbenz[a]anthracene. 1a,11b-Dihydro-4,9-dimethylbenz[a]anthra[3,4-b]oxirene + H2O <=> trans-3,4-Dihydro-3,4-dihydroxy-7,12-dimethylbenz[a]anthracene (R09417, EC 3.3.2.9). Catalysed by microsomal epoxide hydrolase: EPHX1, LOC308039246.
  trans-3,4-Dihydro-3,4-dihydroxy-7,12-dimethylbenz[a]anthracene => (1aalpha,2beta,3alpha,11calpha)-1a,2,3,11c-Tetrahydro-6,11-dimethylbenzo[6,7]phenanthro[3,4-b]oxirene-2,3-diol. trans-3,4-Dihydro-3,4-dihydroxy-7,12-dimethylbenz[a]anthracene + Oxygen + NADPH + H+ <=> (1aalpha,2beta,3alpha,11calpha)-1a,2,3,11c-Tetrahydro-6,11-dimethylbenzo[6,7]phenanthro[3,4-b]oxirene-2,3-diol + H2O + NADP+ (R09418, EC 1.14.14.1). Catalysed by cytochrome P450 family 1 subfamily B1: CYP1B1.
  4-(N-Nitrosomethylamino)-1-(3-pyridyl)-1-butanone => 4-(Methylnitrosamino)-1-(3-pyridyl)-1-butanol. 4-(N-Nitrosomethylamino)-1-(3-pyridyl)-1-butanone + NADPH + H+ <=> 4-(Methylnitrosamino)-1-(3-pyridyl)-1-butanol + NADP+ (R09420, EC 1.1.1.146). Catalysed by corticosteroid 11-beta-dehydrogenase isozyme 1: LOC308048888 (308048888), LOC308048889 (308048889), HSD11B1L (308049654).
  Links 4-(Methylnitrosamino)-1-(3-pyridyl)-1-butanol and 4-(Methylnitrosamino)-1-(3-pyridyl)-1-butanol glucuronide. 4-(Methylnitrosamino)-1-(3-pyridyl)-1-butanol + UDP-glucuronate <=> 4-(Methylnitrosamino)-1-(3-pyridyl)-1-butanol glucuronide + UDP (R09426, EC 2.4.1.17). Catalysed by glucuronosyltransferase: LOC308041800.
  Links 4-(Methylnitrosamino)-1-(3-pyridyl)-1-butanol and NNAL-N-glucuronide. 4-(Methylnitrosamino)-1-(3-pyridyl)-1-butanol + UDP-glucuronate <=> NNAL-N-glucuronide + UDP (R09427, EC 2.4.1.17). Catalysed by glucuronosyltransferase: LOC308041800.
  7,12-Dimethylbenz[a]anthracene => 7,12-Dimethylbenz[a]anthracene 5,6-oxide. 7,12-Dimethylbenz[a]anthracene + Oxygen + NADPH + H+ <=> 7,12-Dimethylbenz[a]anthracene 5,6-oxide + H2O + NADP+ (R09442, EC 1.14.14.1). Catalysed by cytochrome P450 family 1 subfamily B1: CYP1B1.
  7,12-Dimethylbenz[a]anthracene 5,6-oxide => trans-5,6-Dihydro-5,6-dihydroxy-7,12-dimethylbenz[a]anthracene. 7,12-Dimethylbenz[a]anthracene 5,6-oxide + H2O <=> trans-5,6-Dihydro-5,6-dihydroxy-7,12-dimethylbenz[a]anthracene (R09443, EC 3.3.2.9). Catalysed by microsomal epoxide hydrolase: EPHX1, LOC308039246.

The pathway described above: Metabolism of xenobiotics by cytochrome P450 - Nesoenas mayeri (pink pigeon)
KEGG pathway nmay00980
Class: Metabolism > Xenobiotics biodegradation and metabolism
